Methylamine degradation in Actinoplanes philippinensis

Class: One-carbon metabolism. Proteins placed by automatic annotation (unreviewed entries).

Other members. Genes: SAMN05421541_109237 (A0A1I2I7K7), SAMN05421541_11537 (A0A1I2K518)
